DUMP biosynthesis in Tolumonas osonensis

Class: Pyrimidine metabolism. Proteins placed by automatic annotation (unreviewed entries).

Sub-pathway: dUMP from dCTP (dUTP route)
Step 1 of 2: dCTP deaminase (EC 3.5.4.13). Genes: dcd (HNR75_000652, A0A841GIT6)
  dCTP + H2O + H(+) = dUTP + NH4(+) [RHEA:22680]
Step 2 of 2: dUTP diphosphatase (EC 3.6.1.23). Genes: dut (HNR75_003000, A0A841GT32)
  dUTP + H2O = dUMP + diphosphate + H(+) [RHEA:10248]
